KDO(2)-lipid A biosynthesis in Dechloromonas denitrificans

Class: Glycolipid biosynthesis. Proteins placed by automatic annotation (unreviewed entries).

Other members. Genes: acpP (AT959_12635, A0A133XGY7)
